Pathway: IgSF CAM signaling - Pimephales promelas (fathead minnow) (part 2 of 2)
KEGG pathway pprm04517
Organism: Pimephales promelas (fathead minnow) (Eukaryotes > Animals > Fishes > Cypriniformes)
Projected from a reference pathway through KEGG orthologs, so not all of it need apply to this organism.

Genes:
* itgb1a (120492308): integrin beta-1a isoform X1 [K05719]
* 120495459: integrin beta-1-like [K05719]
* 120483315: focal adhesion kinase 1-like [K05725; EC 2.7.10.2]
* ptk2aa (120483467): focal adhesion kinase 1-like isoform X1 [K05725; EC 2.7.10.2]
* ptk2ab (120484713): focal adhesion kinase 1 isoform X1 [K05725; EC 2.7.10.2]
* bcar1 (120487727): breast cancer anti-estrogen resistance 1 [K05726]
* vav1 (120467273): proto-oncogene vav-like isoform X1 [K05730]
* 120471754: serine/threonine-protein kinase PAK 3 isoform X1 [K05733; EC 2.7.11.1]
* pak4 (120478735): p21-activated kinase 4 [K05734; EC 2.7.11.1]
* pak6 (120473206): p21-activated kinase 6 [K05735; EC 2.7.11.1]
* pak6b (120480048): p21-activated kinase 6 [K05735; EC 2.7.11.1]
* pak5 (120492113): p21-activated kinase 5 [K05736; EC 2.7.11.1]
* git1 (120472372): ARF GTPase-activating protein GIT1 isoform X1 [K05737]
* arpc5lb (120469740): actin related protein 2/3 complex, subunit 5-like, b [K05754]
* arpc5la (120473506): actin related protein 2/3 complex, subunit 5-like, a [K05754]
* arpc5a (120482727): actin-related protein 2/3 complex subunit 5a [K05754]
* arpc5b (120494122): actin-related protein 2/3 complex subunit 5b [K05754]
* arpc4l (120480618): actin related protein 2/3 complex, subunit 4, like [K05755]
* arpc4 (120491503): actin-related protein 2/3 complex subunit 4 [K05755]
* 120490685: actin-related protein 2/3 complex subunit 3-B [K05756]
* arpc3 (120490756): actin-related protein 2/3 complex subunit 3-B [K05756]
* zgc:86896 (120489649): actin-related protein 2/3 complex subunit 1A [K05757]
* arpc1a (120490300): actin-related protein 2/3 complex subunit 1A [K05757]
* arpc1b (120490301): actin-related protein 2/3 complex subunit 1B [K05757]
* arpc2 (120487096): actin-related protein 2/3 complex subunit 2 [K05758]
* pxnb (120489734): paxillin [K05760]
* pxna (120490073): paxillin [K05760]
* msna (120469614): moesin [K05763]
* msnb (120494869): moesin [K05763]
* lyn (120482173): tyrosine-protein kinase Lyn [K05854; EC 2.7.10.2]
* lck (120459746): tyrosine-protein kinase Lck [K05856; EC 2.7.10.2]
* plcg2 (120462011): 1-phosphatidylinositol 4,5-bisphosphate phosphodiesterase gamma-2 isoform X1 [K05859; EC 3.1.4.11]
* prkci (120465129): protein kinase C iota type [K06069; EC 2.7.11.13]
* nectin1b (120459883): nectin cell adhesion molecule 1b [K06081]
* nectin1a (120494737): nectin cell adhesion molecule 1a isoform X1 [K06081]
* lmo7a (120466749): LIM domain only protein 7 isoform X1 [K06084]
* si:ch211-286b5.4 (120460542): afadin- and alpha-actinin-binding protein isoform X1 [K06085]
* ssx2ipb (120477208): afadin- and alpha-actinin-binding protein-like [K06085]
* 120477302: afadin- and alpha-actinin-binding protein-like isoform X1 [K06085]
* ssx2ipa (120481083): synovial sarcoma, X breakpoint 2 interacting protein a isoform X1 [K06085]
* sorbs1 (120479520): sorbin and SH3 domain containing protein 1 [K06086]
* f11r.1 (120470117): F11 receptor, tandem duplicate 1 [K06089]
* f11r.2 (120470420): F11 receptor, tandem duplicate 2 [K06089]
* pard6b (120463612): partitioning defective 6 homolog beta [K06093]
* pard6ga (120484521): par-6 family cell polarity regulator gamma a [K06093]
* pard6gb (120485396): par-6 family cell polarity regulator gamma b [K06093]
* pard6a (120487816): partitioning defective 6 homolog alpha [K06093]
* mpdz (120477598): multiple PDZ domain protein [K06095]
* si:dkey-92j12.5 (120494249): multiple PDZ domain protein [K06095]
* tjp2b (120474578): tight junction protein 2 [K06098]
* tjp2a (120482801): tight junction protein 2 [K06098]
* caskb (120464901): calcium\/calmodulin-dependent serine protein kinase b isoform X1 [K06103; EC 2.7.11.1]
* caska (120483169): peripheral plasma membrane protein CASK isoform X1 [K06103; EC 2.7.11.1]
* sptan1 (120477317): spectrin alpha, non-erythrocytic (fodrin) [K06114]
* sptbn4b (120459971): spectrin beta, non-erythrocytic 1/4/5 [K06115]
* sptbn4a (120469978): spectrin beta, non-erythrocytic 1/4/5 [K06115]
* sptbn5 (120477620): spectrin beta, non-erythrocytic 1/4/5 [K06115]
* sptbn1 (120480785): spectrin beta, non-erythrocytic 1/4/5 [K06115]
* pdpk1b (120479594): 3-phosphoinositide-dependent protein kinase 1 isoform X1 [K06276; EC 2.7.11.1]
* pdpk1a (120489359): 3-phosphoinositide-dependent protein kinase 1a [K06276; EC 2.7.11.1]
* cd2 (120460477): T-cell surface antigen CD2-like [K06449]
* si:dkey-11f4.20 (120475075): uncharacterized protein si:dkey-11f4.20 [K06449]
* 120469037: integrin alpha-X-like [K06461]
* itgam.1 (120469038): integrin alpha-X-like [K06461]
* itgb2 (120486992): integrin beta-2 [K06464]
* si:dkey-1h24.6 (120468792): T-cell-specific surface glycoprotein CD28 [K06470]
* itga4 (120487195): integrin alpha-4 [K06483]
* itga5 (120462942): integrin alpha-5 [K06484]
* ncam2a (120460550): neural cell adhesion molecule 2 isoform X1 [K06491]
* ncam1b (120478705): neural cell adhesion molecule 1b isoform X1 [K06491]
* ncam2b (120490368): neural cell adhesion molecule 2 isoform X1 [K06491]
* ncam1a (120494716): LOW QUALITY PROTEIN: neural cell adhesion molecule 1a [K06491]
* itgb3b (120474510): integrin beta-3b [K06493]
* 120489169: integrin beta-3-like [K06493]
* itgb3a (120490287): integrin beta-3-like [K06493]
* si:cabz01074946.1 (120461241): T-lymphocyte surface antigen Ly-9 isoform X1 [K06511]
* pvrl2l (120483500): PVR cell adhesion molecule related 2 like isoform X1 [K06531]
* si:ch73-22o12.1 (120484351): poliovirus receptor homolog isoform X1 [K06531]
* l1cama (120463059): neural cell adhesion molecule L1.2 isoform X1 [K06550]
* cd226 (120475922): CD226 antigen isoform X1 [K06567]
* si:ch211-222f23.6 (120459754): nectin-3 isoform X1 [K06592]
* nectin3a (120478492): nectin-3-like protein [K06592]
* nectin3b (120490760): nectin-3-like protein isoform X1 [K06592]
* nectin4a (120470131): nectin-4 isoform X1 [K06593]
* nectin4b (120471317): nectin-4 [K06593]
* abl1 (120472006): abelson tyrosine-protein kinase 1 [K06619; EC 2.7.10.2]
* nrp1a (120492303): neuropilin 1 [K06724]
* jam2b (120490020): junctional adhesion molecule 2b isoform X1 [K06735]
* jam2a (120495542): junctional adhesion molecule 2A isoform X1 [K06735]
* zmp:0000000625 (120464320): cadherin-2 isoform X1 [K06736]
* cdh2 (120494129): cadherin-2 isoform X1 [K06736]
* 120472243: roundabout homolog 1-like isoform X1 [K06753]
* robo1 (120478816): roundabout homolog 1 isoform X1 [K06753]
* robo2 (120478757): roundabout homolog 2 isoform X1 [K06754]
* robo3 (120482534): LOW QUALITY PROTEIN: roundabout homolog 3 [K06755]
* zgc:77784 (120489976): roundabout homolog 2 [K06755]
* nrcamb (120474040): neuronal cell adhesion molecule isoform X1 [K06756]
* nrcama (120476886): neuronal cell adhesion molecule a isoform X1 [K06756]
* nfascb (120463103): neurofascin isoform X1 [K06757]
* nfasca (120495267): neurofascin homolog (chicken) a isoform X1 [K06757]
* cntn1a (120474038): contactin-1a [K06759]
* cntn1b (120477187): contactin 1b [K06759]
* cntn2 (120495313): contactin-2 [K06760]
* dcc (120471664): netrin receptor DCC isoform X1 [K06765]
* mpz (120495260): myelin protein P0 isoform X1 [K06770]
* mag (120478792): myelin-associated glycoprotein isoform X1 [K06771]
* ptprda (120477714): receptor-type tyrosine-protein phosphatase delta isoform X1 [K06777; EC 3.1.3.48]
* ptprdb (120493389): protein tyrosine phosphatase receptor type Db isoform X1 [K06777; EC 3.1.3.48]
* ptprsa (120486265): receptor-type tyrosine-protein phosphatase S isoform X1 [K06778; EC 3.1.3.48]
* ptprsb (120491134): receptor-type tyrosine-protein phosphatase S isoform X1 [K06778; EC 3.1.3.48]
* 120495185: cell adhesion molecule 3-like [K06780]
* cadm3 (120495186): uncharacterized protein LOC120495186 [K06780]
* cadm1b (120478753): cell adhesion molecule 1b [K06781]
* cadm1a (120494504): cell adhesion molecule 1a isoform X1 [K06781]
* cadm2b (120478547): cell adhesion molecule 2b isoform X1 [K06782]
* cadm2a (120482623): cell adhesion molecule 2a isoform X1 [K06782]
* cadm4 (120484344): cell adhesion molecule 4 isoform X1 [K06783]
* robo4 (120482057): roundabout homolog 1 isoform X1 [K06784]
* jam3a (120489333): junctional adhesion molecule 3B [K06785]
* jam3b (120489971): junctional adhesion molecule 3B [K06785]
* igsf5a (120481846): immunoglobulin superfamily member 5 isoform X1 [K06786]
* esama (120482804): endothelial cell adhesion molecule a isoform X1 [K06787]
* esamb (120489057): endothelial cell-selective adhesion molecule [K06787]
* cxadr (120476448): coxsackievirus and adenovirus receptor homolog [K06788]
* vsig8b (120481402): V-set and immunoglobulin domain-containing protein 8b [K06788]
* vsig8a (120482214): V-set and immunoglobulin domain-containing protein 8a isoform X1 [K06788]
* clmpb (120459873): CXADR-like membrane protein [K06789]
* clmpa (120483115): CXADR-like membrane protein [K06789]
* nrp2a (120460513): neuropilin-2a isoform X1 [K06819]
* nrp2b (120486978): neuropilin-2b [K06819]
* plxna1a (120463135): plexin A [K06820]
* plxna2 (120463488): plexin A [K06820]
* plxna1b (120467955): plexin A [K06820]
* plxna3 (120474897): plexin A [K06820]
* plxna4 (120476848): plexin A [K06820]
* 120468672: slit 1 [K06838]
* slit1b (120468681): slit 1 [K06838]
* slit1a (120492295): slit 1 [K06838]
* slit2 (120494496): slit 2 [K06839]
* ntn1b (120458961): netrin 1 [K06843]
* ntn2 (120488251): netrin 1 [K06843]
* ntn1a (120493053): netrin 1 [K06843]
* foxo1a (120470518): forkhead box protein O1-A [K07201]
* foxo1b (120483200): forkhead box protein O1-B [K07201]
* ptpn11b (120463116): tyrosine-protein phosphatase non-receptor type 11b isoform X1 [K07293; EC 3.1.3.48]
* ptpn11a (120482018): tyrosine-protein phosphatase non-receptor type 11 isoform X1 [K07293; EC 3.1.3.48]
* lcp2b (120474364): lymphocyte cytosolic protein 2 [K07361]
* lcp2a (120494632): lymphocyte cytosolic protein 2 [K07361]
* 120463358: tubulin alpha-1A chain-like isoform X1 [K07374]
* 120463360: tubulin alpha chain-like [K07374]
* 120473463: tubulin alpha-1A chain [K07374]
* 120473464: tubulin alpha-1B chain [K07374]
* tuba7l (120482207): LOW QUALITY PROTEIN: tubulin, alpha 7 like [K07374]
* tuba5 (120484196): tubulin alpha 5 [K07374]
* tuba8l3 (120487186): tubulin, alpha 8 like 3 [K07374]
* 120487337: tubulin alpha-1D chain-like [K07374]
* 120491473: tubulin alpha chain isoform X1 [K07374]
* 120491474: tubulin alpha-1D chain-like [K07374]
* 120492330: tubulin alpha-8 chain-like [K07374]
* 120492333: tubulin alpha-8 chain-like [K07374]
* zgc:65894 (120459965): tubulin beta chain [K07375]
* tubb4ba (120470110): beta-tubulin family protein [K07375]
* tubb4bl (120473168): tubulin beta-4 chain [K07375]
* tubb2 (120477300): tubulin beta chain-like [K07375]
* tubb2 (120481079): tubulin beta-2A chain [K07375]
* tubb2b (120481181): tubulin beta-2b chain [K07375]
* tubb5 (120484317): tubulin beta-5 chain isoform X1 [K07375]
* tubb6 (120492409): tubulin beta-5 chain [K07375]
* tubb1 (120494273): tubulin beta-1 chain [K07375]
* nlgn4xa (120461379): neuroligin 4 X-linked a isoform X1 [K07378]
* nlgn1 (120468955): neuroligin-1 isoform X1 [K07378]
* nlgn2a (120469319): neuroligin-2a isoform X1 [K07378]
* nlgn3b (120469586): neuroligin-3b [K07378]
* nlgn4xb (120478203): neuroligin 4 X-linked b [K07378]
* nlgn2b (120482921): neuroligin-2b isoform X1 [K07378]
* nlgn3a (120494835): neuroligin-3a isoform X1 [K07378]
* cntnap1 (120490375): contactin associated protein 1 [K07379]
* cntnap2a (120475954): contactin associated protein-like 2 [K07380]
* cntnap2b (120483038): contactin associated protein-like 2 [K07380]
* unc5a (120460904): netrin receptor UNC5A isoform X1 [K07521]
* unc5db (120470005): netrin receptor UNC5D isoform X1 [K07521]
* unc5cb (120472022): netrin receptor UNC5C isoform X1 [K07521]
* unc5b (120479519): netrin receptor UNC5B isoform X1 [K07521]
* unc5ca (120489020): netrin receptor UNC5C [K07521]
* unc5da (120490724): unc-5 netrin receptor Da [K07521]
* lrrc4cb (120464835): leucine-rich repeat-containing protein 4C [K07523]
* lrrc4ca (120468281): leucine rich repeat containing 4C, genome duplicate a [K07523]
* srgap1a (120462041): SLIT-ROBO Rho GTPase-activating protein 1 isoform X1 [K07526]
* arhgap4b (120463160): SLIT-ROBO Rho GTPase-activating protein 3 isoform X1 [K07526]
* srgap1b (120476568): SLIT-ROBO Rho GTPase-activating protein 1b isoform X1 [K07526]
* srgap2 (120480414): SLIT-ROBO Rho GTPase-activating protein 2 isoform X1 [K07526]
* srgap3 (120491418): SLIT-ROBO Rho GTPase-activating protein 3 isoform X1 [K07526]
* rap1b (120476984): ras-related protein Rap-1b [K07836]
* arf6b (120464082): ADP-ribosylation factor 6b [K07941]
* arf6a (120491988): ADP-ribosylation factor 6a [K07941]
* si:ch73-264p11.1 (120488013): SH2 domain-containing protein 1B [K07989]
* sh2d1aa (120469495): SH2 domain-containing protein 1A [K07990]
* sh2d1ab (120494874): SH2 domain-containing protein 1A [K07990]
* 120494875: SH2 domain-containing protein 1A [K07990]
* ezra (120464106): ezrin [K08007]
* ezrb (120493939): ezrin [K08007]
* rapgef2b (120460755): Rap guanine nucleotide exchange factor 2 [K08018]
* rapgef2a (120493821): Rap guanine nucleotide exchange factor 2 [K08018]
* rapgef6 (120473664): Rap guanine nucleotide exchange factor 6 [K08020]
* ptprz1a (120469051): receptor-type tyrosine-protein phosphatase zeta isoform X1 [K08114; EC 3.1.3.48]
* ptprz1b (120476564): receptor-type tyrosine-protein phosphatase zeta isoform X1 [K08114; EC 3.1.3.48]
* triob (120477500): triple functional domain protein [K08810; EC 2.7.11.1]
* trioa (120484985): LOW QUALITY PROTEIN: triple functional domain protein [K08810; EC 2.7.11.1]
* ank2b (120480122): ankyrin-2 [K09255]
* ank2a (120481216): ankyrin-2 [K09255]
* ank3b (120463983): ankyrin-3 [K09259]
* ank3a (120478427): ankyrin-3 [K09259]
* myh11a (120473789): myosin-11a isoform X1 [K10352]
* myh9a (120473810): myosin-9a [K10352]
* myh9b (120490139): myosin-9 isoform X1 [K10352]
* myh10 (120491305): myosin-10 [K10352]
* dynll2a (120479006): dynein, light chain, LC8-type 2a [K10418]
* dynll1 (120489584): dynein light chain 1, cytoplasmic [K10418]
* dynll2b (120490889): dynein, light chain, LC8-type 2b [K10418]
* map2 (120461523): microtubule-associated protein 2 [K10430]
* zgc:153867 (120463331): myosin light polypeptide 6 isoform X1 [K12751]
* myl6 (120491403): myosin light polypeptide 6 isoform X1 [K12751]
* myl9a (120463800): myosin regulatory light polypeptide 9 [K12755]
* myl9b (120467926): myosin regulatory light polypeptide 9b [K12755]
* myl12.1 (120477405): myosin, light chain 12, genome duplicate 1 isoform X1 [K12757]
* myl12.2 (120482763): myosin, light chain 12, genome duplicate 2 [K12757]
* cd2ap (120493745): CD2-associated protein isoform X1 [K13738]
* dok1b (120477643): docking protein 1 [K14752]
* dok1a (120492107): docking protein 1 [K14752]
* rims1b (120468814): regulating synaptic membrane exocytosis protein 1 isoform X1 [K15291]
* rims1a (120475762): regulating synaptic membrane exocytosis protein 1-like isoform X1 [K15291]
* erc1a (120469095): ELKS\/Rab6-interacting\/CAST family member 1a isoform X1 [K16072]
* erc1b (120476565): ELKS\/Rab6-interacting\/CAST family member 1 isoform X1 [K16072]
* lrfn5a (120479916): leucine-rich repeat and fibronectin type-III domain-containing protein 5 [K16358]
* lrfn5b (120492046): leucine-rich repeat and fibronectin type-III domain-containing protein 5 [K16358]
* lrrc4bb (120488332): leucine-rich repeat-containing protein 4B [K16360]
* lrrc4ba (120489423): leucine-rich repeat-containing protein 4B [K16360]
* crtam (120483032): cytotoxic and regulatory T-cell molecule isoform X1 [K16361]
* gldn (120486071): gliomedin [K16364]
* iqgap1 (120464781): ras GTPase-activating-like protein IQGAP1 [K16848]
* zgc:101810 (120469994): actin-related protein 2-A [K17260]
* actr2a (120489670): actin-related protein 2-A [K17260]
* actr2b (120492421): actin-related protein 2-B [K17260]
* 120476305: myelin basic protein-like [K17269]
* mbpa (120483633): myelin basic protein-like isoform X1 [K17269]
* 120483658: myelin basic protein-like isoform X1 [K17269]
* prkcq (120477171): novel protein kinase C theta type [K18052; EC 2.7.11.13]
* nphs2 (120486445): podocin [K18268]
* actr3b (120475851): actin-related protein 3B isoform X1 [K18584]
* actr3 (120487155): actin-related protein 3 [K18584]
* pmp22b (120474734): peripheral myelin protein 22 [K19289]
* pmp22a (120490033): peripheral myelin protein 22 [K19289]
* prkcba (120462903): protein kinase C, beta a isoform X1 [K19662; EC 2.7.11.13]
* prkcbb (120489096): protein kinase C beta type isoform X1 [K19662; EC 2.7.11.13]
* prkcg (120484709): protein kinase C alpha type [K19663; EC 2.7.11.13]
* nck2b (120476806): NCK adaptor protein 2 [K19862]
* nck2a (120487229): NCK adaptor protein 2 [K19862]
* mtss1la (120462034): MTSS I-BAR domain containing 2a isoform X1 [K20128]
* mtss2b (120469142): protein MTSS 2 isoform X1 [K20128]
* mtss1 (120493746): protein MTSS 1 isoform X1 [K20128]
* dok2 (120473541): docking protein 2 [K20234]
* grip1 (120476899): glutamate receptor-interacting protein 1 isoform X1 [K20251]
* grip2b (120479958): glutamate receptor-interacting protein 2 [K20251]
* grip2a (120481517): glutamate receptor-interacting protein 2a isoform X1 [K20251]
* si:dkeyp-9d4.3 (120468818): caskin-1 [K21952]
* caskin2a (120471530): caskin-2 isoform X1 [K21952]
* caskin1 (120489479): caskin-1 isoform X1 [K21952]
* wasla (120469264): WASP like actin nucleation promoting factor a isoform X1 [K23612]
* sptbn2 (120461670): spectrin beta, non-erythrocytic 2 [K23932]
* si:dkey-178k16.1 (120463369): band 4.1-like protein 1/2/3 [K23961]
* epb41l3a (120467817): band 4.1-like protein 1/2/3 [K23961]
* epb41l3b (120471311): band 4.1-like protein 1/2/3 [K23961]
* epb41l2 (120474083): band 4.1-like protein 1/2/3 [K23961]
* mpp3a (120476296): MAGUK p55 subfamily member 3 [K24049]
* mpp3b (120492894): MAGUK p55 subfamily member 3 [K24049]
* nphs1 (120478714): nephrin [K24496]
* slitrk1 (120460511): SLIT and NTRK-like protein 1 [K25832]
* slitrk2 (120475719): SLIT and NTRK-like protein 2 [K25833]
* slitrk3a (120473744): SLIT and NTRK-like protein 3 [K25834]
* slitrk3b (120480441): SLIT and NTRK-like protein 3 [K25834]
* slitrk5 (120460562): SLIT and NTRK-like protein 5 [K25836]
* slitrk5b (120479186): SLIT and NTRK-like protein 5 [K25836]
* slitrk6 (120460510): SLIT and NTRK-like protein 6 [K25837]
* kirrel3b (120459940): kin of IRRE-like protein 3 isoform X1 [K25874]
* kirrel1a (120471589): LOW QUALITY PROTEIN: kin of IRRE-like protein 1a [K25874]
* kirrel2 (120478615): kirre like nephrin family adhesion molecule 3, like [K25874]
* kirrel3a (120482999): kin of IRRE-like protein 3 [K25874]
* kirrel1b (120495334): kin of IRRE-like protein 1b isoform X1 [K25874]
* ppfia1 (120459990): liprin-alpha-1 isoform X1 [K26226]
* ppfia2 (120476915): liprin-alpha-2 isoform X1 [K26226]
* ppfia4 (120480493): liprin-alpha-4 isoform X1 [K26226]
* ppfia3 (120489867): liprin-alpha-3 isoform X1 [K26226]
* pals2b (120483757): MAGUK p55 subfamily member 6 [K28619]
* pals2a (120495118): MAGUK p55 subfamily member 6 [K28619]
* 120481360: leucine-rich repeat transmembrane neuronal protein 4 isoform X1 [K28622]
* lrrtm4l2 (120481380): leucine-rich repeat transmembrane neuronal protein 4-like isoform X1 [K28622]
* 120481393: leucine-rich repeat transmembrane neuronal protein 4-like [K28622]
* lrrtm4l1 (120481613): leucine rich repeat transmembrane neuronal 4 like 1 [K28622]
* 120482916: leucine-rich repeat transmembrane neuronal protein 4 [K28622]
